Organism: Dorcoceras hygrometricum. Proteins placed by automatic annotation (unreviewed entries).

Sub-pathway: 3,4',5-trihydroxystilbene from trans-4-coumarate
Step 1 of 2: 4-coumarate--CoA ligase (EC 6.2.1.12). Genes: F511_22538 (A0A2Z7CHF2), F511_12530 (A0A2Z7DFW7)
  (E)-4-coumarate + ATP + CoA = (E)-4-coumaroyl-CoA + AMP + diphosphate [RHEA:19641]
  (E)-4-coumaroyl-AMP + CoA = (E)-4-coumaroyl-CoA + AMP + H(+) [RHEA:72423]
  (E)-4-coumarate + ATP + H(+) = (E)-4-coumaroyl-AMP + diphosphate [RHEA:72419]

Not placed at a step:
Member: long-chain-fatty-acid--CoA ligase (EC 6.2.1.3). Genes: F511_11395 (A0A2Z7A6W5), F511_05590 (A0A2Z7AL90), F511_00568 (A0A2Z7BB53), F511_08993 (A0A2Z7BKR8), F511_11320 (A0A2Z7C686)
  a long-chain fatty acid + ATP + CoA = a long-chain fatty acyl-CoA + AMP + diphosphate [RHEA:15421]
Other members. Genes: F511_04324 (A0A2Z7A054), F511_08092 (A0A2Z7A0G3), F511_43502 (A0A2Z7A2H7), F511_14370 (A0A2Z7A383), F511_00956 (A0A2Z7ALN4), F511_34052 (A0A2Z7ALQ0), F511_07272 (A0A2Z7AVL5), F511_06004 (A0A2Z7AXK7), F511_14730 (A0A2Z7B002), F511_05464 (A0A2Z7BAU0), F511_24533 (A0A2Z7BEX0), F511_14470 (A0A2Z7BF92), F511_18370 (A0A2Z7C2Q5), F511_18380 (A0A2Z7C531), F511_07463 (A0A2Z7C7F6), F511_14479 (A0A2Z7C863), F511_11214 (A0A2Z7C9Q9), F511_40757 (A0A2Z7CC62), F511_10407 (A0A2Z7CHX9), F511_06175 (A0A2Z7CJN9), F511_16168 (A0A2Z7CMK2), F511_09222 (A0A2Z7CNZ1), F511_10906 (A0A2Z7CWZ5), F511_16152 (A0A2Z7DG70)

Pathway: 3,4',5-trihydroxystilbene biosynthesis (phytoalexin biosynthesis) in Dorcoceras hygrometricum.
